Organism: Micromonospora phaseoli. Proteins placed by automatic annotation (unreviewed entries).

Sub-pathway: CO(2) and NH(3) from urea (urease route)
Step 1 of 1: urease (EC 3.5.1.5). Genes: ureB (SAMN05443287_104180, A0A1H6YDV4), ureA (SAMN05443287_104181, A0A1H6YDX6), ureC (SAMN05443287_104179, A0A1H6YHV2)
  urea + 2 H2O + H(+) = hydrogencarbonate + 2 NH4(+) [RHEA:20557]

Pathway: urea degradation (nitrogen metabolism) in Micromonospora phaseoli.
